EMBL GEMs Flexilinea flocculi TC1: Transport
Organism: Flexilinea flocculi TC1
67 reactions and 65 genes.
The model file names no subsystems; reactions are grouped by the subsystem or pathway that their identifiers have in BiGG, VMH, KEGG or MetaCyc, so a group may be only a fragment of its pathway.

1. 2 Phosphoglycolate transport inout via proton symport (2PGLYCt6)
   H+ [extracellular space] + 2-Phosphoglycolate [extracellular space] ⇌ 2-Phosphoglycolate [cytosol] + H+ [cytosol]

2. 3  AMP transport inout via proton symport (3AMPt6)
   3'-AMP [extracellular space] + H+ [extracellular space] ⇌ H+ [cytosol] + 3'-AMP [cytosol]

3. 3  CMP transport in via proton symport (3CMPt6)
   3'-cmp [extracellular space] + H+ [extracellular space] ⇌ H+ [cytosol] + 3'-cmp [cytosol]

4. Guanosine 3  phsophate transport inout via proton symport (3GMPt6)
   3'-GMP [extracellular space] + H+ [extracellular space] ⇌ H+ [cytosol] + 3'-GMP [cytosol]

5. 3  UMP transport in via proton symport (3UMPt6)
   3'-UMP [extracellular space] + H+ [extracellular space] ⇌ H+ [cytosol] + 3'-UMP [cytosol]

6. 4 aminobenzoate extracellular to cytosol (ABZtex)
   4-Aminobenzoate [extracellular space] ⇌ 4-Aminobenzoate [cytosol]

7. L-alanine transport via ABC system (ALAabc)
   ATP [cytosol] + H2O [cytosol] + L-Alanine [extracellular space] → ADP [cytosol] + L-Alanine [cytosol] + H+ [cytosol] + Phosphate [cytosol]
   Genes: WP_062279960.1 and WP_062279963.1 and WP_062279965.1 and WP_062279971.1 and WP_062281361.1

8. L-arabinose transport via ABC system (ARBabc), EC 3.6.3.17
   ATP [cytosol] + H2O [cytosol] + L-Arabinose [extracellular space] → ADP [cytosol] + L-Arabinose [cytosol] + H+ [cytosol] + Phosphate [cytosol]
   Genes: WP_062278322.1 and WP_062278324.1 and WP_082174637.1

9. L asparagine reversible transport via proton symport (ASNt2r)
   L-Asparagine [extracellular space] + H+ [extracellular space] ⇌ L-Asparagine [cytosol] + H+ [cytosol]

10. Calcium efflux  via ABC system (CA2abc1), EC 3.6.3, 3.6.3.8
   ATP [cytosol] + Calcium [cytosol] + H2O [cytosol] → ADP [cytosol] + H+ [cytosol] + Phosphate [cytosol] + Calcium [extracellular space]
   Genes: WP_062280120.1

11. Cadmium transport out via ABC system (CD2abc1), EC 3.6.3.46
   ATP [cytosol] + Cadmium [cytosol] + H2O [cytosol] → ADP [cytosol] + H+ [cytosol] + Phosphate [cytosol] + Cadmium [extracellular space]
   Genes: WP_062281290.1

12. COAt
   CoA [extracellular space] ⇌ CoA [cytosol]

13. Copper export via ATPase (Cut1), EC 3.6.3.4
   ATP [cytosol] + Cu2+ [cytosol] + H2O [cytosol] → ADP [cytosol] + H+ [cytosol] + Phosphate [cytosol] + Cu2+ [extracellular space]
   Genes: WP_062277284.1

14. Cys Gly transport in via symport (CYSGLYt2ir)
   Cys-Gly [extracellular space] + H+ [extracellular space] → Cys-Gly [cytosol] + H+ [cytosol]

15. Dodecanoate transport via proton symport (DDCAt2pp)
   Dodecanoate (n-C12:0) [periplasm] + H+ [periplasm] → Dodecanoate (n-C12:0) [cytosol] + H+ [cytosol]

16. Dextrin transport in via proton symport (DEXTRINt2)
   H+ [extracellular space] + Dextrin [extracellular space] → H+ [cytosol] + Dextrin [cytosol]

17. D-serine transport via proton symport (DSERt2)
   H+ [extracellular space] + D-Serine [extracellular space] ⇌ H+ [cytosol] + D-Serine [cytosol]

18. Iron (II) transport via ABC system (FE2abc)
   ATP [cytosol] + H2O [cytosol] + Fe2+ [extracellular space] → ADP [cytosol] + Fe2+ [cytosol] + H+ [cytosol] + Phosphate [cytosol]
   Genes: WP_062276963.1 or WP_062280521.1 or WP_062284003.1 or (WP_062280519.1 and WP_062280521.1)

19. Iron (III) transport via ABC system (FE3abc), EC 3.6.3.30
   ATP [cytosol] + H2O [cytosol] + Fe3+ [extracellular space] → ADP [cytosol] + Fe3+ [cytosol] + H+ [cytosol] + Phosphate [cytosol]
   Genes: WP_062276963.1 or (WP_062279393.1 and WP_062279395.1 and WP_062283970.1) or (WP_062279395.1 and WP_062280180.1 and WP_062283970.1)

20. D-galactose transport via ABC system (GALabc), EC 3.6.3.17
   ATP [cytosol] + H2O [cytosol] + D-Galactose [extracellular space] → ADP [cytosol] + D-Galactose [cytosol] + H+ [cytosol] + Phosphate [cytosol]
   Genes: WP_062281872.1 or (WP_062281875.1 and WP_062281880.1 and WP_062283148.1)

21. Galactitol transport via PEP:Pyr PTS (GALTpts)
   Phosphoenolpyruvate [cytosol] + Galactitol [extracellular space] → Galactitol 1-phosphate [cytosol] + Pyruvate [cytosol]

22. D-glucuronate transport via proton symport, reversible (GLCURt2r)
   D-Glucuronate [extracellular space] + H+ [extracellular space] ⇌ D-Glucuronate [cytosol] + H+ [cytosol]

23. L-glutamate transport via ABC system (GLUabc), EC 3.6.3.21
   ATP [cytosol] + H2O [cytosol] + L-Glutamate [extracellular space] → ADP [cytosol] + L-Glutamate [cytosol] + H+ [cytosol] + Phosphate [cytosol]
   Genes: WP_062278043.1 and WP_062281905.1

24. Glucan transport via ATP transporter (GLUCAN2abc)
   ATP [cytosol] + H2O [cytosol] + Beta-1,3/1,4-glucan (Barley, n=6, Glc beta1->3,4 Glc) [extracellular space] → ADP [cytosol] + H+ [cytosol] + Phosphate [cytosol] + Beta-1,3/1,4-glucan (Barley, n=6, Glc beta1->3,4 Glc) [cytosol]

25. Glucan transport via ATP transporter (GLUCANabc)
   ATP [cytosol] + H2O [cytosol] + Beta-1,3/1,4-glucan (Barley, n=4, Glc beta1->3,4 Glc) [extracellular space] → ADP [cytosol] + H+ [cytosol] + Phosphate [cytosol] + Beta-1,3/1,4-glucan (Barley, n=4, Glc beta1->3,4 Glc) [cytosol]

26. Hexadecanoate transport via proton symport (HDCAt2pp)
   H+ [periplasm] + Hexadecanoate (n-C16:0) [periplasm] → H+ [cytosol] + Hexadecanoate (n-C16:0) [cytosol]

27. L histidine reversible transport via proton symport (HISt2r)
   H+ [extracellular space] + L-Histidine [extracellular space] ⇌ H+ [cytosol] + L-Histidine [cytosol]

28. L-isoleucine transport via ABC system (ILEabc)
   ATP [cytosol] + H2O [cytosol] + L-Isoleucine [extracellular space] → ADP [cytosol] + H+ [cytosol] + L-Isoleucine [cytosol] + Phosphate [cytosol]
   Genes: WP_062279960.1 and WP_062279963.1 and WP_062279965.1 and WP_062279971.1 and WP_062281361.1

29. L isoleucine reversible transport via proton symport (ILEt2r)
   H+ [extracellular space] + L-Isoleucine [extracellular space] ⇌ H+ [cytosol] + L-Isoleucine [cytosol]
   Genes: WP_062278268.1 and WP_062278973.1

30. L-leucine transport via ABC system (LEUabc)
   ATP [cytosol] + H2O [cytosol] + L-Leucine [extracellular space] → ADP [cytosol] + H+ [cytosol] + L-Leucine [cytosol] + Phosphate [cytosol]
   Genes: WP_062279960.1 and WP_062279963.1 and WP_062279965.1 and WP_062279971.1 and WP_062281361.1

31. L leucine reversible transport via proton symport (LEUt2r)
   H+ [extracellular space] + L-Leucine [extracellular space] ⇌ H+ [cytosol] + L-Leucine [cytosol]
   Genes: WP_062278268.1 and WP_062278973.1

32. L-leucine transport in via sodium symport (LEUt4rpp)
   L-Leucine [periplasm] + Sodium [periplasm] ⇌ L-Leucine [cytosol] + Sodium [cytosol]

33. Laminoribiose transport via ABC-transporter (LMN2abc)
   ATP [cytosol] + H2O [cytosol] + Laminaribiose [extracellular space] → ADP [cytosol] + H+ [cytosol] + Phosphate [cytosol] + Laminaribiose [cytosol]

34. Maltotriose transport via ABC system (MALTTRabc), EC 3.6.3
   ATP [cytosol] + H2O [cytosol] + Maltotriose [extracellular space] → ADP [cytosol] + H+ [cytosol] + Maltotriose [cytosol] + Phosphate [cytosol]

35. L-methionine transport via ABC system (METabc)
   ATP [cytosol] + H2O [cytosol] + L-Methionine [extracellular space] → ADP [cytosol] + H+ [cytosol] + L-Methionine [cytosol] + Phosphate [cytosol]
   Genes: WP_062283612.1 and WP_062283615.1 and WP_062283618.1

36. Magnesium transport via ABC system (MG2abc), EC 3.6.3.2
   ATP [cytosol] + H2O [cytosol] + Magnesium [extracellular space] → ADP [cytosol] + H+ [cytosol] + Magnesium [cytosol] + Phosphate [cytosol]
   Genes: WP_062281796.1 or WP_082174828.1

37. Molybdate transport via ABC system (MOBDabc), EC 3.6.3.29
   ATP [cytosol] + H2O [cytosol] + Molybdate [extracellular space] → ADP [cytosol] + H+ [cytosol] + Molybdate [cytosol] + Phosphate [cytosol]
   Genes: WP_062277897.1

38. Methanesulfonate transport via ABC system (MSO3abc)
   ATP [cytosol] + H2O [cytosol] + Methanesulfonate [extracellular space] → ADP [cytosol] + H+ [cytosol] + Methanesulfonate [cytosol] + Phosphate [cytosol]
   Genes: WP_062278173.1 and WP_062281987.1 and WP_082174768.1

39. Nitrite transport in via proton symport, reversible (NO2t2r)
   H+ [extracellular space] + Nitrite [extracellular space] ⇌ H+ [cytosol] + Nitrite [cytosol]

40. O-antigen unit (O5) translocase (OAO5t3pp)
   H+ [periplasm] + Undecaprenyl diphosphate galactose-rhamnose-mannose-abequose-acetyl [cytosol] → H+ [cytosol] + Undecaprenyl diphosphate galactose-rhamnose-mannose-abequose-acetyl [periplasm]

41. O-antigen unit (O5) translocase (OAO5t3ex)
   Undecaprenyl diphosphate galactose-rhamnose-mannose-abequose-acetyl [periplasm] → Undecaprenyl diphosphate galactose-rhamnose-mannose-abequose-acetyl [extracellular space]

42. Octadecanoate transport via proton symport (OCDCAt2pp)
   H+ [periplasm] + Octadecanoate (n-C18:0) [periplasm] → H+ [cytosol] + Octadecanoate (n-C18:0) [cytosol]

43. Octadecenoate transport via proton symport (OCDCEAt2pp)
   H+ [periplasm] + Octadecenoate (n-C18:1) [periplasm] → H+ [cytosol] + Octadecenoate (n-C18:1) [cytosol]

44. PACt2r
   H+ [extracellular space] + Phenylacetic acid [extracellular space] ⇌ H+ [cytosol] + Phenylacetic acid [cytosol]

45. Phosphate transport via ABC system (PIabc), EC 3.6.3.27
   ATP [cytosol] + H2O [cytosol] + Phosphate [extracellular space] → ADP [cytosol] + H+ [cytosol] + 2 Phosphate [cytosol]
   Genes: WP_062283163.1 or (WP_062277976.1 and WP_062283163.1 and WP_062283164.1 and WP_062283168.1)

46. O Phospho L serine transport in via proton symport (PSER_Lt6)
   H+ [extracellular space] + O-Phospho-L-serine [extracellular space] ⇌ H+ [cytosol] + O-Phospho-L-serine [cytosol]

47. Raffinose transport in via proton symport (RAFFINt2)
   H+ [extracellular space] + Raffinose [extracellular space] → H+ [cytosol] + Raffinose [cytosol]

48. D-ribose transport via ABC system (RIBabc), EC 3.6.3.17
   ATP [cytosol] + H2O [cytosol] + D-Ribose [extracellular space] → ADP [cytosol] + H+ [cytosol] + Phosphate [cytosol] + D-Ribose [cytosol]
   Genes: (WP_062278368.1 and WP_062282589.1 and WP_062283148.1 and WP_082174638.1) or (WP_062283646.1 and WP_062283649.1 and WP_062283664.1 and WP_062284185.1)

49. Riboflavin transport in via proton symport (RIBFLVt2)
   H+ [extracellular space] + Riboflavin [extracellular space] → H+ [cytosol] + Riboflavin [cytosol]

50. L-rhamnose transport (ATP-dependent) (RMNabc)
   ATP [cytosol] + H2O [cytosol] + L-Rhamnose [extracellular space] → ADP [cytosol] + H+ [cytosol] + Phosphate [cytosol] + L-Rhamnose [cytosol]
   Genes: WP_062282061.1 and WP_062282065.1 and WP_062282070.1 and WP_062282073.1 and WP_082174848.1

51. Sulfur diffusion (St)
   Sulfur [extracellular space] ⇌ Sulfur [cytosol]
   Genes: none (spontaneous)

52. Sucrose ABC transporter (periplasm) (SUCRabcpp_syn)
   ATP [cytosol] + H2O [cytosol] + Sucrose [periplasm] → ADP [cytosol] + H+ [cytosol] + Phosphate [cytosol] + Sucrose [cytosol]
   Genes: WP_062282138.1 and WP_062282416.1 and WP_062282419.1 and WP_062282422.1

53. Thiamine transport via ABC system (THMabc)
   ATP [cytosol] + H2O [cytosol] + Thiamin [extracellular space] → ADP [cytosol] + H+ [cytosol] + Phosphate [cytosol] + Thiamin [cytosol]

54. Trehalose  transport via ABC system (TREabc)
   ATP [cytosol] + H2O [cytosol] + Trehalose [extracellular space] → ADP [cytosol] + H+ [cytosol] + Phosphate [cytosol] + Trehalose [cytosol]

55. Trehalose transport via PEP:Pyr PTS (TREpts), EC 2.7.1.69
   Phosphoenolpyruvate [cytosol] + Trehalose [extracellular space] → Pyruvate [cytosol] + Alpha,alpha'-Trehalose 6-phosphate [cytosol]

56. Tetradecanoate transport via proton symport (TTDCAt2)
   H+ [extracellular space] + Tetradecanoate (n-C14:0) [extracellular space] → H+ [cytosol] + Tetradecanoate (n-C14:0) [cytosol]

57. Tetradecanoate transport via proton symport (TTDCAt2pp)
   H+ [periplasm] + Tetradecanoate (n-C14:0) [periplasm] → H+ [cytosol] + Tetradecanoate (n-C14:0) [cytosol]

58. Uracil transport in via proton symport (URAt2)
   H+ [extracellular space] + Uracil [extracellular space] → H+ [cytosol] + Uracil [cytosol]
   Genes: WP_062283981.1

59. L-valine transport via ABC system (VALabc)
   ATP [cytosol] + H2O [cytosol] + L-Valine [extracellular space] → ADP [cytosol] + H+ [cytosol] + Phosphate [cytosol] + L-Valine [cytosol]
   Genes: WP_062279960.1 and WP_062279963.1 and WP_062279965.1 and WP_062279971.1 and WP_062281361.1

60. L valine reversible transport via proton symport (VALt2r)
   H+ [extracellular space] + L-Valine [extracellular space] ⇌ H+ [cytosol] + L-Valine [cytosol]
   Genes: WP_062278268.1 and WP_062278973.1

61. Xylotriose ABC transport (XYL3abc)
   ATP [cytosol] + H2O [cytosol] + Xylotriose [extracellular space] → ADP [cytosol] + H+ [cytosol] + Phosphate [cytosol] + Xylotriose [cytosol]

62. D-xylose transport via ABC system (XYLabc)
   ATP [cytosol] + H2O [cytosol] + D-Xylose [extracellular space] → ADP [cytosol] + H+ [cytosol] + Phosphate [cytosol] + D-Xylose [cytosol]
   Genes: (WP_062277824.1 and WP_062277827.1 and WP_062277830.1) or (WP_062278390.1 and WP_062278392.1 and WP_082174707.1) or (WP_062282061.1 and WP_062282065.1 and WP_062282070.1 and WP_062282073.1 and WP_082174848.1)

63. Oligo-xylan ABC transport (XYLANabc)
   ATP [cytosol] + H2O [cytosol] + Xylan (4 backbone units, 1 glcur side chain) [extracellular space] → ADP [cytosol] + H+ [cytosol] + Phosphate [cytosol] + Xylan (4 backbone units, 1 glcur side chain) [cytosol]
   Genes: WP_062282061.1 and WP_062282065.1 and WP_062282070.1 and WP_062282073.1 and WP_082174848.1

64. Xylobiose ABC transport (XYLBabc)
   ATP [cytosol] + H2O [cytosol] + Xylobiose [extracellular space] → ADP [cytosol] + H+ [cytosol] + Phosphate [cytosol] + Xylobiose [cytosol]

65. Zinc transport out via antiport (ZN2t4)
   Zinc [cytosol] + H+ [extracellular space] + Potassium [extracellular space] → H+ [cytosol] + Potassium [cytosol] + Zinc [extracellular space]

66. Cobalt transport via ABC system (COabc)
   ATP [cytosol] + H2O [cytosol] + Co2+ [extracellular space] → ADP [cytosol] + Co2+ [cytosol] + H+ [cytosol] + Phosphate [cytosol]
   Genes: WP_062279886.1 and WP_062279888.1

67. Cobalt (Co+2) transport via diffusion (extracellular to cytoplasm) (COBALTt5)
   Co2+ [cytosol] ⇌ Co2+ [extracellular space]